Protein biosynthesis > ribosome biogenesis > rRNA biosynthesis > rRNA processing factor (IRP1)
Glycine max, MapMan bin assignment (MapMan store resource 533)

Identifier: 17.1.1.4
Parent bin: Protein biosynthesis > ribosome biogenesis > rRNA biosynthesis

Genes assigned to this bin (6):
LOC100527300, LOC100778940, LOC100784706, LOC100794875, LOC100796844, LOC100797199
